Organism: Desulfocapsa sulfexigens DSM 10523, genome GCF_000341395.1 (Thermodesulfobacteriota); 14 of 20 orthologous groups of one pathway present.

- PurF, Glutamine phosphoribosylpyrophosphate amidotransferase (COG0034; EC 2.4.2.14): UWK_RS06275 (WP_015403515.1, 473 aa)
  5-phospho-beta-D-ribosylamine + L-glutamate + diphosphate = 5-phospho-alpha-D-ribose 1-diphosphate + L-glutamine + H2O
- PurD, Phosphoribosylamine-glycine ligase (COG0151; EC 6.3.4.13): UWK_RS14880 (WP_015405213.1, 591 aa)
  5-phospho-beta-D-ribosylamine + glycine + ATP = N(1)-(5-phospho-beta-D-ribosyl)glycinamide + ADP + phosphate + H(+)
- PurN, Folate-dependent phosphoribosylglycinamide formyltransferase (COG0299; EC 2.1.2.2): UWK_RS14510 (WP_015405139.1, 193 aa)
  N(1)-(5-phospho-beta-D-ribosyl)glycinamide + (6R)-10-formyltetrahydrofolate = N(2)-formyl-N(1)-(5-phospho-beta-D-ribosyl)glycinamide + (6S)-5,6,7,8-tetrahydrofolate + H(+)
- PurL1, Phosphoribosylformylglycinamidine (FGAM) synthase, synthetase domain (COG0046; EC 6.3.5.3): UWK_RS06180 (WP_015403497.1, 1267 aa)
  N(2)-formyl-N(1)-(5-phospho-beta-D-ribosyl)glycinamide + L-glutamine + ATP + H2O = 2-formamido-N(1)-(5-O-phospho-beta-D-ribosyl)acetamidine + L-glutamate + ADP + phosphate + H(+)
- PurL2, Phosphoribosylformylglycinamidine (FGAM) synthase, glutamine amidotransferase domain (COG0047; EC 6.3.5.3): UWK_RS06180 (WP_015403497.1, 1267 aa)
  N(2)-formyl-N(1)-(5-phospho-beta-D-ribosyl)glycinamide + L-glutamine + ATP + H2O = 2-formamido-N(1)-(5-O-phospho-beta-D-ribosyl)acetamidine + L-glutamate + ADP + phosphate + H(+)
- PurM, Phosphoribosylaminoimidazole (AIR) synthetase (COG0150; EC 6.3.3.1): UWK_RS15550 (WP_015405346.1, 354 aa)
  2-formamido-N(1)-(5-O-phospho-beta-D-ribosyl)acetamidine + ATP = 5-amino-1-(5-phospho-beta-D-ribosyl)imidazole + ADP + phosphate + H(+)
- PurE, Phosphoribosylcarboxyaminoimidazole (NCAIR) mutase (COG0041; EC 5.4.99.18): UWK_RS14880 (WP_015405213.1, 591 aa), UWK_RS15170 (WP_015405270.1, 164 aa)
  5-carboxyamino-1-(5-phospho-D-ribosyl)imidazole + H(+) = 5-amino-1-(5-phospho-D-ribosyl)imidazole-4-carboxylate
- PurC, Phosphoribosylaminoimidazole-succinocarboxamide (SAICAR) synthase (COG0152; EC 6.3.2.6): UWK_RS13600 (WP_015404964.1, 298 aa)
  5-amino-1-(5-phospho-D-ribosyl)imidazole-4-carboxylate + L-aspartate + ATP = (2S)-2-[5-amino-1-(5-phospho-beta-D-ribosyl)imidazole-4-carboxamido]succinate + ADP + phosphate + 2 H(+)
- PurB, Adenylosuccinate lyase (COG0015; EC 4.3.2.2): UWK_RS14280 (WP_015405097.1, 481 aa)
  (1) N(6)-(1,2-dicarboxyethyl)-AMP = fumarate + AMP. (2) (2S)-2-[5-amino-1-(5-phospho-beta-D-ribosyl)imidazole-4-carboxamido]succinate = 5-amino-1-(5-phospho-beta-D-ribosyl)imidazole-4-carboxamide + fumarate
- PurH, Phosphoribosylaminoimidazolecarboxamide formyltransferase (AICAR transformylase) (COG0138; EC 2.1.2.3): UWK_RS09405 (WP_015404139.1, 429 aa), UWK_RS14515 (WP_015405140.1, 204 aa)
  (6R)-10-formyltetrahydrofolate + 5-amino-1-(5-phospho-beta-D-ribosyl)imidazole-4-carboxamide = 5-formamido-1-(5-phospho-D-ribosyl)imidazole-4-carboxamide + (6S)-5,6,7,8-tetrahydrofolate
- PurA, Adenylosuccinate synthase (COG0104; EC 6.3.4.4): UWK_RS11470 (WP_015404537.1, 433 aa)
  IMP + L-aspartate + GTP = N(6)-(1,2-dicarboxyethyl)-AMP + GDP + phosphate + 2 H(+)
- GuaB, IMP dehydrogenase/GMP reductase (COG0516; EC 1.1.1.205): UWK_RS02575 (WP_015402790.1, 487 aa)
  IMP + NAD(+) + H2O = XMP + NADH + H(+)
- GuaA1, GMP synthase, glutamine amidotransferase domain (COG0518; EC 6.3.5.2): UWK_RS01665 (WP_015402611.1, 246 aa), UWK_RS02580 (WP_015402791.1, 516 aa), UWK_RS17775 (WP_153305021.1, 217 aa)
  XMP + L-glutamine + ATP + H2O = GMP + L-glutamate + AMP + diphosphate + 2 H(+)
- GuaA2, GMP synthase, PP-ATPase domain/subunit (COG0519; EC 6.3.5.2): UWK_RS02580 (WP_015402791.1, 516 aa)
  XMP + L-glutamine + ATP + H2O = GMP + L-glutamate + AMP + diphosphate + 2 H(+)
Not found in this genome: PurT (COG0027), PurU (COG0788), PurS (COG1828), PurK (COG0026), PurP (COG1759), PurO (COG3363)

Pathway or system: Purine biosynthesis.
